A KEGG organism pathway
Organism: Microcella humidisoli (Prokaryotes > Bacteria > Actinomycetota > Microcella)
The steps and any description are KEGG's general ones. This genome's genes are matched to them by orthology.

## Genes
NNL39_04415: glycoside hydrolase [K01190; EC 3.2.1.23]
NNL39_04420: glycosyl hydrolase-related protein [K01191; EC 3.2.1.24]

Name of this pathway: Other glycan degradation - Microcella humidisoli
KEGG pathway mhum00511
Class: Metabolism > Glycan biosynthesis and metabolism
